Pathway: Polyketide sugar unit biosynthesis - Magnetococcus marinus
KEGG pathway mgm00523
Organism: Magnetococcus marinus (Prokaryotes > Bacteria > other Pseudomonadota > Magnetococcus)
Projected from a reference pathway through KEGG orthologs, so not all of it need apply to this organism.
Class: Metabolism > Metabolism of terpenoids and polyketides

## dTDP-L-Rha biosynthesis, Glc-1P => dTDP-L-Rha (module M00793, complete in this genome)
Step 1: D-Glucose 1-phosphate => dTDP-glucose. dTTP + D-Glucose 1-phosphate <=> Diphosphate + dTDP-glucose (R02328, EC 2.7.7.24). Catalysed by glucose-1-phosphate thymidylyltransferase: Mmc1_1406.
Step 2: dTDP-glucose => dTDP-4-oxo-6-deoxy-D-glucose. dTDP-glucose <=> dTDP-4-oxo-6-deoxy-D-glucose + H2O (R06513, EC 4.2.1.46). Catalysed by dTDP-glucose 4,6-dehydratase: Mmc1_1405.
Step 3: dTDP-4-oxo-6-deoxy-D-glucose <=> dTDP-4-dehydro-beta-L-rhamnose (R06514, EC 5.1.3.13). Catalysed by dTDP-4-dehydrorhamnose 3,5-epimerase: Mmc1_2443, Mmc1_3490.
Step 4: dTDP-4-dehydro-beta-L-rhamnose => dTDP-L-rhamnose. dTDP-L-rhamnose + NADP+ <=> dTDP-4-dehydro-beta-L-rhamnose + NADPH + H+ (R02777, EC 1.1.1.133). Catalysed by dTDP-4-dehydrorhamnose reductase: Mmc1_1055, Mmc1_2124.

## Modules complete in this genome
- dTDP-L-Rha biosynthesis, Glc-1P => dTDP-L-Rha (M00793)
